Organism: Panicum miliaceum. Proteins placed by automatic annotation (unreviewed entries).

Member: molybdopterin synthase (EC 2.8.1.12). Genes: C2845_PM11G14250 (A0A3L6RQC8)
  2 [molybdopterin-synthase sulfur-carrier protein]-C-terminal-Gly-aminoethanethioate + cyclic pyranopterin phosphate + H2O = molybdopterin + 2 [molybdopterin-synthase sulfur-carrier protein]-C-terminal Gly-Gly + 2 H(+) [RHEA:26333]
Member: molybdopterin molybdotransferase (EC 2.10.1.1); molybdopterin adenylyltransferase (EC 2.7.7.75). Genes: C2845_PM16G22870 (A0A3L6PSW3), C2845_PM15G24270 (A0A3L6Q6W6)
  adenylyl-molybdopterin + molybdate = Mo-molybdopterin + AMP + H(+) [RHEA:35047]
  molybdopterin + ATP + H(+) = adenylyl-molybdopterin + diphosphate [RHEA:31331]
Member: cyclic pyranopterin monophosphate synthase (EC 4.6.1.17). Genes: C2845_PM16G09880 (A0A3L6PRW3)
  (8S)-3',8-cyclo-7,8-dihydroguanosine 5'-triphosphate = cyclic pyranopterin phosphate + diphosphate [RHEA:49580]
Member: cyclic pyranopterin monophosphate synthase (EC 4.6.1.17); GTP 3',8-cyclase (EC 4.1.99.22). Genes: C2845_PM14G07750 (A0A3L6PPA2), C2845_PM13G10350 (A0A3L6RHP0)
  (8S)-3',8-cyclo-7,8-dihydroguanosine 5'-triphosphate = cyclic pyranopterin phosphate + diphosphate [RHEA:49580]
  GTP + AH2 + S-adenosyl-L-methionine = (8S)-3',8-cyclo-7,8-dihydroguanosine 5'-triphosphate + 5'-deoxyadenosine + L-methionine + A + H(+) [RHEA:49576]
Other members. Genes: C2845_PM15G10750 (A0A3L6Q7B2), C2845_PM11G08060 (A0A3L6RPF2)

Pathway: molybdopterin biosynthesis (cofactor biosynthesis) in Panicum miliaceum.
